One subsystem of EMBL GEMs Pedobacter rhizosphaerae DSM 18610, a genome-scale metabolic model of Pedobacter rhizosphaerae DSM 18610: 9 reactions and 8 genes.
The model file names no subsystems; reactions are grouped by the subsystem or pathway that their identifiers have in BiGG, VMH, KEGG or MetaCyc, so a group may be only a fragment of its pathway.

reaction | equation | compartment | EC | gene rule | PMID
Oxygen Independent coproporphyrinogen-III oxidase | 2 S-Adenosyl-L-methionine + Coproporphyrinogen III + 2 NADPH + 2 Ferredoxin (oxidized form 4:2) → 2 CO2 + 2 5'-Deoxyadenosine + 2 H+ + 2 L-Methionine + 2 NADP+ + Protoporphyrinogen IX + 2 Ferredoxin (reduced form 4:2) | cytosol | - | WP_090885168.1 | -
Futalosine synthase | Chorismate + H+ + IMP + Phosphoenolpyruvate → CO2 + 2 Phosphate + Pyruvate + Futalosine | cytosol | - | WP_090882395.1 | -
Futalosine hydrolase | H2O + Futalosine → Hypoxanthine + De-hypoxanthine futalosine | cytosol | 3.2.2.26 | WP_090880110.1 | -
Dehypoxanthinylfutalosine cyclase | 2 S-Adenosyl-L-methionine + 2 Flavodoxin reduced + De-hypoxanthine futalosine → 2 5'-Deoxyadenosine + 2 Flavodoxin semi oxidized + 2 L-Methionine + Cyclic de-hypoxanthine futalosine | cytosol | - | WP_090882392.1 or WP_090883827.1 | -
1,4-dihydroxy-6-naphthoate synthase | Cyclic de-hypoxanthine futalosine → 1,4-Dihydroxy-2-naphthoate + D-Glyceraldehyde | cytosol | - | WP_090880107.1 | -
Hydroxymethylpyrimidine kinase (CTP) | 4-Amino-5-hydroxymethyl-2-methylpyrimidine + CTP → 4-Amino-2-methyl-5-phosphomethylpyrimidine + CDP + H+ | cytosol | - | WP_090888431.1 | -
Hydroxymethylpyrimidine kinase (UTP) | 4-Amino-5-hydroxymethyl-2-methylpyrimidine + UTP → 4-Amino-2-methyl-5-phosphomethylpyrimidine + H+ + UDP | cytosol | - | WP_090888431.1 | -
Hydroxymethylpyrimidine kinase (GTP) | 4-Amino-5-hydroxymethyl-2-methylpyrimidine + GTP → 4-Amino-2-methyl-5-phosphomethylpyrimidine + GDP + H+ | cytosol | - | WP_090888431.1 | -
Phosphopantothenate-cysteine ligase | D-4'-Phosphopantothenate + CTP + L-Cysteine → N-((R)-4-Phosphopantothenoyl)-L-cysteine + CDP + H+ + Phosphate | cytosol | 6.3.2.5 | WP_090889586.1 | -

Genes: WP_090885168.1, WP_090880107.1, WP_090882392.1, WP_090883827.1, WP_090880110.1, WP_090882395.1, WP_090888431.1, WP_090889586.1

Subsystem: Vitamins and Cofactor Biosynthesis